A KEGG organism pathway
Organism: Moritella viscosa (Prokaryotes > Bacteria > other Gammaproteobacteria > Moritella)
The steps and any description are KEGG's general ones. This genome's genes are matched to them by orthology.

[Reactions]
L-Selenocysteine => L-Alanine + Hydrogen selenide. L-Selenocysteine + Reduced acceptor <=> Hydrogen selenide + L-Alanine + Acceptor (R03599, EC 4.4.1.16). Catalysed by cysteine desulfurase / selenocysteine lyase: MVIS_4354.
Selenate => Adenylyl selenate. ATP + Selenate <=> Diphosphate + Adenylyl selenate (R04929, EC 2.7.7.4). Catalysed by sulfate adenylyltransferase subunit 1: cysN (MVIS_0614); sulfate adenylyltransferase subunit 2: cysD (MVIS_0613).
L-Selenocysteine => L-Selenocystathionine. O-Phosphorylhomoserine + L-Selenocysteine <=> L-Selenocystathionine + Orthophosphate (R04944, EC 2.5.1.48). Catalysed by cystathionine gamma-synthase: MVIS_0956.
L-Selenocystathionine => Selenohomocysteine. L-Selenocystathionine + H2O <=> Selenohomocysteine + Ammonia + Pyruvate (R04941, EC 4.4.1.13). Catalysed by cysteine-S-conjugate beta-lyase: metC (MVIS_3648).
Selenohomocysteine => L-Selenomethionine. Selenohomocysteine + 5-Methyltetrahydropteroyltri-L-glutamate <=> L-Selenomethionine + Tetrahydropteroyltri-L-glutamate (R09365, EC 2.1.1.13, 2.1.1.14). Catalysed by 5-methyltetrahydrofolate--homocysteine methyltransferase: metH (MVIS_4156); 5-methyltetrahydropteroyltriglutamate--homocysteine methyltransferase: metE (MVIS_1643).
L-Selenomethionine => Selenomethionyl-tRNA(Met). ATP + L-Selenomethionine + tRNA(Met) <=> AMP + Diphosphate + Selenomethionyl-tRNA(Met) (R04773, EC 6.1.1.10). Catalysed by methionyl-tRNA synthetase: metG (MVIS_2435).
L-Selenocysteine => L-Selenocystathionine. O-Succinyl-L-homoserine + L-Selenocysteine <=> L-Selenocystathionine + Succinate (R04946, EC 2.5.1.48). Catalysed by cystathionine gamma-synthase: MVIS_0956.
Selenite => Hydrogen selenide. Hydrogen selenide + 3 NADP+ + 3 H2O <=> Selenite + 3 NADPH + 5 H+ (R03596, EC 1.8.1.9). Catalysed by thioredoxin reductase (NADPH): trxB (MVIS_3374).
Methylselenic acid => Methaneselenol. 2 NADPH + 2 H+ + Methylselenic acid <=> 2 NADP+ + 2 H2O + Methaneselenol (R09372, EC 1.8.1.9). Catalysed by thioredoxin reductase (NADPH): trxB.

This pathway is Selenocompound metabolism - Moritella viscosa.
KEGG pathway mvs00450
Class: Metabolism > Metabolism of other amino acids
